EIF5A hypusination in Ignelater luminosus

Class: Protein modification. Proteins placed by automatic annotation (unreviewed entries).

Member: deoxyhypusine monooxygenase (EC 1.14.99.29). Genes: ILUMI_10506 (A0A8K0GBD8)
  [eIF5A protein]-deoxyhypusine + AH2 + O2 = [eIF5A protein]-hypusine + A + H2O [RHEA:14101]
